Regulon: LOC103334039 targets
Species: Prunus mume
Database: PlantRegMap
Method: promoter scan with the factor's binding motif, no further support

Genes with the motif in their promoter (173):
LOC103318691, LOC103318716, LOC103318791, LOC103319006, LOC103320135, LOC103320395, LOC103320424, LOC103320460, LOC103320534, LOC103320600, LOC103320693, LOC103320695, LOC103320935, LOC103320985, LOC103321136, LOC103321245, LOC103321617, LOC103321799, LOC103321989, LOC103322194, LOC103323971, LOC103324005, LOC103324131, LOC103324234, LOC103324349,
LOC103324596, LOC103324607, LOC103324625, LOC103324713, LOC103324810, LOC103324840, LOC103324855, LOC103324868, LOC103325181, LOC103325546, LOC103325607, LOC103325643, LOC103326072, LOC103326130, LOC103326243, LOC103326389, LOC103326634, LOC103326837, LOC103326902, LOC103326924, LOC103327012, LOC103327142, LOC103327188, LOC103327226, LOC103327516,
LOC103327564, LOC103327703, LOC103327820, LOC103328059, LOC103328083, LOC103328138, LOC103328407, LOC103328453, LOC103328675, LOC103328961, LOC103329124, LOC103329293, LOC103329648, LOC103329762, LOC103329863, LOC103330024, LOC103330102, LOC103330305, LOC103330306, LOC103330319, LOC103330528, LOC103330537, LOC103330591, LOC103330879, LOC103330956,
LOC103331198, LOC103331405, LOC103331414, LOC103331598, LOC103332075, LOC103332173, LOC103332174, LOC103332191, LOC103332503, LOC103332563, LOC103332692, LOC103332759, LOC103332893, LOC103333151, LOC103333180, LOC103333317, LOC103333491, LOC103333702, LOC103333767, LOC103334071, LOC103334361, LOC103334382, LOC103334626, LOC103334782, LOC103334784,
LOC103334892, LOC103335453, LOC103335628, LOC103336146, LOC103336402, LOC103336466, LOC103336468, LOC103336617, LOC103336795, LOC103336918, LOC103336981, LOC103337235, LOC103337491, LOC103337624, LOC103337665, LOC103337696, LOC103337849, LOC103338039, LOC103338257, LOC103338276, LOC103338324, LOC103338592, LOC103338756, LOC103338915, LOC103338970,
LOC103339011, LOC103339341, LOC103339372, LOC103339375, LOC103339911, LOC103339957, LOC103339966, LOC103340170, LOC103340382, LOC103340405, LOC103340429, LOC103340749, LOC103340789, LOC103340997, LOC103341088, LOC103341107, LOC103341250, LOC103341454, LOC103341580, LOC103341752, LOC103341854, LOC103341870, LOC103342105, LOC103342128, LOC103342352,
LOC103342433, LOC103342439, LOC103342554, LOC103342584, LOC103342715, LOC103342717, LOC103343016, LOC103343162, LOC103343193, LOC103343333, LOC103343496, LOC103343558, LOC103343912, LOC103343995, LOC103344136, LOC103344172, LOC103344474, LOC103344588, LOC107880150, LOC107880493, LOC107880738, LOC107880967, TRNAQ-CUG
